Carbohydrate-active enzymes of one genome, by CAZy family (locus or protein name [GenBank protein]).
Glycoside Hydrolases (GH) in 53 proteins; GlycosylTransferases (GT) in 65 proteins; Polysaccharide Lyases (PL) in 6 proteins; Carbohydrate Esterases (CE) in 7 proteins; Carbohydrate-Binding Modules (CBM) in 13 proteins

GH1 (1): FlaCF_3722 (BglA) [XDZ56674.1]
GH2 (1): FlaCF_0939 (ManbA) [XDZ53891.1]
GH3 (5): FlaCF_2042 [XDZ54994.1]; FlaCF_0576 [XDZ53528.1]; FlaCF_2189 [XDZ55141.1]; FlaCF_0583 [XDZ53535.1]; FlaCF_1313 (NagZ) [XDZ54265.1]
GH5 (1): FlaCF_1994 (ManC) [XDZ54946.1]
GH5+CBM6 (1): FlaCF_0577 (Xyl5) [XDZ53529.1]
GH13 (4): FlaCF_0383 (SusA) [XDZ53335.1]; FlaCF_1107 (AmyA) [XDZ54059.1]; FlaCF_1884 (GlgE) [XDZ54836.1]; FlaCF_0382 (MalS) [XDZ53334.1]
GH18 (1): FlaCF_3565 [XDZ56517.1]
GH18+GH18 (2): FlaCF_3337 [XDZ56289.1]; FlaCF_3706 [XDZ56658.1]
GH19 (3): FlaCF_3216 (fragment) [XDZ56168.1]; FlaCF_3897 [XDZ56849.1]; FlaCF_0568 [XDZ53520.1]
GH20 (3): FlaCF_2781 [XDZ55733.1]; FlaCF_4178 [XDZ57130.1]; FlaCF_3338 [XDZ56290.1]
GH23+CBM50+CBM50+CBM50 (1): FlaCF_4479 (MltD) [XDZ57431.1]
GH25 (1): FlaCF_2076 (YegX) [XDZ55028.1]
GH28 (3): FlaCF_2901 [XDZ55853.1]; FlaCF_2943 [XDZ55895.1]; FlaCF_2952 [XDZ55904.1]
GH30 (3): FlaCF_0575 (Gbα-3) [XDZ53527.1]; FlaCF_0582 (Neg-1) [XDZ53534.1]; FlaCF_0574 (Gbα-4) [XDZ53526.1]
GH31 (1): FlaCF_2687 [XDZ55639.1]
GH35 (1): FlaCF_1615 (BgA) [XDZ54567.1]
GH36 (1): FlaCF_3615 (AgaA) [XDZ56567.1]
GH37 (1): FlaCF_0233 (Nth2) [XDZ53185.1]
GH42 (1): FlaCF_2660 (BgaH) [XDZ55612.1]
GH43 (1): FlaCF_2045 (XynB) [XDZ54997.1]
GH63 (1): FlaCF_2661 (YgjK) [XDZ55613.1]
GH65 (1): FlaCF_0385 (MdxK) [XDZ53337.1]
GH73+CBM50 (1): FlaCF_1060 (LytG) [XDZ54012.1]
GH88 (1): FlaCF_3678 (UgL) [XDZ56630.1]
GH92 (3): FlaCF_0941 [XDZ53893.1]; FlaCF_1589 [XDZ54541.1]; FlaCF_0940 [XDZ53892.1]
GH97 (2): FlaCF_0384 [XDZ53336.1]; FlaCF_0933 [XDZ53885.1]
GH105 (2): FlaCF_2945 [XDZ55897.1]; FlaCF_2946 [XDZ55898.1]
GH109 (1): FlaCF_1616 [XDZ54568.1]
GH125 (1): FlaCF_0942 (Mug157) [XDZ53894.1]
GH144 (1): FlaCF_2041 [XDZ54993.1]
GH163 (1): FlaCF_1726 [XDZ54678.1]
GT1+GT1 (1): FlaCF_3180 [XDZ56132.1]
GT2 (28): FlaCF_0363 [XDZ53315.1]; FlaCF_2176 (AglG) [XDZ55128.1]; FlaCF_1467 [XDZ54419.1]; FlaCF_0040 (AglK) [XDZ52992.1]; FlaCF_1462 [XDZ54414.1]; FlaCF_1789 [XDZ54741.1]; FlaCF_2377 [XDZ55329.1]; FlaCF_3702 (NodC) [XDZ56654.1]; FlaCF_2654 [XDZ55606.1]; FlaCF_3773 [XDZ56725.1]; FlaCF_1792 [XDZ54744.1]; FlaCF_2107 (PglI) [XDZ55059.1]; FlaCF_2399 [XDZ55351.1]; FlaCF_4063 (Ppm1) [XDZ57015.1]; FlaCF_1465 [XDZ54417.1]; FlaCF_3859 [XDZ56811.1]; FlaCF_2410 (EpsH) [XDZ55362.1]; FlaCF_2421 [XDZ55373.1]; FlaCF_2187 [XDZ55139.1]; FlaCF_1989 (WoL) [XDZ54941.1]; FlaCF_0147 (RgtE) [XDZ53099.1]; FlaCF_3954 (YibD) [XDZ56906.1]; FlaCF_1786 (WaaE) [XDZ54738.1]; FlaCF_2549 [XDZ55501.1]; FlaCF_2355 [XDZ55307.1]; FlaCF_1728 (IcaA) [XDZ54680.1]; FlaCF_2366 [XDZ55318.1]; FlaCF_4533 (Agl10) [XDZ57485.1]
GT3 (1): FlaCF_2730 (Gsy-1) [XDZ55682.1]
GT4 (10): FlaCF_1411 [XDZ54363.1]; FlaCF_2143 [XDZ55095.1]; FlaCF_4536 (RfbU) [XDZ57488.1]; FlaCF_4537 (PimB) [XDZ57489.1]; FlaCF_2154 (KanE) [XDZ55106.1]; FlaCF_3360 [XDZ56312.1]; FlaCF_4540 (WbjE) [XDZ57492.1]; FlaCF_2245 [XDZ55197.1]; FlaCF_2233 [XDZ55185.1]; FlaCF_2198 [XDZ55150.1]
GT5 (2): FlaCF_4324 (fragment) [XDZ57276.1]; FlaCF_2691 [XDZ55643.1]
GT9 (2): FlaCF_0765 [XDZ53717.1]; FlaCF_1787 (RfaQ) [XDZ54739.1]
GT11 (1): FlaCF_2444 (WbnK) [XDZ55396.1]
GT19 (1): FlaCF_0416 (LpxB) [XDZ53368.1]
GT20 (1): FlaCF_2727 [XDZ55679.1]
GT28 (1): FlaCF_0866 [XDZ53818.1]
GT30 (1): FlaCF_0777 (WaaA) [XDZ53729.1]
GT51 (4): FlaCF_0536 (PbpC) [XDZ53488.1]; FlaCF_4114 [XDZ57066.1]; FlaCF_4337 [XDZ57289.1]; FlaCF_4402 (MrcA) [XDZ57354.1]
GT111 (1): FlaCF_1782 [XDZ54734.1]
GT119 (2): FlaCF_0447 (MrdB) [XDZ53399.1]; FlaCF_0865 (FtsW) [XDZ53817.1]
GTnc (9): FlaCF_0561 [XDZ53513.1]; FlaCF_1990 (Agl5) [XDZ54942.1]; FlaCF_1463 [XDZ54415.1]; FlaCF_2388 [XDZ55340.1]; FlaCF_1455 [XDZ54407.1]; FlaCF_4048 [XDZ57000.1]; FlaCF_1703 [XDZ54655.1]; FlaCF_2499 [XDZ55451.1]; FlaCF_4550 [XDZ57502.1]
PL1 (1): FlaCF_1850 (PelE) [XDZ54802.1]
PL1+CBM77 (1): FlaCF_0185 (PeL) [XDZ53137.1]
PL8 (1): FlaCF_3679 (ChonabC) [XDZ56631.1]
PL10+CE8 (1): FlaCF_2944 (Pme31) [XDZ55896.1]
PL12 (1): FlaCF_3680 (HepC) [XDZ56632.1]
PL15 (1): FlaCF_3687 [XDZ56639.1]
CE4 (2): FlaCF_0048 [XDZ53000.1]; FlaCF_0651 [XDZ53603.1]
CE9 (1): FlaCF_3699 (NagA) [XDZ56651.1]
CE11 (1): FlaCF_2531 (Lpxc/fabZ) [XDZ55483.1]
CE12 (1): FlaCF_2941 (RhgT) [XDZ55893.1]
CE14 (1): FlaCF_3519 (Bshb1) [XDZ56471.1]
CBM5+CBM5 (1): FlaCF_0074 [XDZ53026.1]
CBM48+GH13 (1): FlaCF_2689 (GlgB) [XDZ55641.1]
CBM50 (1): FlaCF_1688 [XDZ54640.1]
CBM50+CBM50 (1): FlaCF_1119 (NlpC) [XDZ54071.1]
CBM50+CBM50+CBM50+CBM50 (2): FlaCF_1612 [XDZ54564.1]; FlaCF_1613 [XDZ54565.1]
CBM62+CBM62 (1): FlaCF_4136 (EndO) [XDZ57088.1]
CBM98+CBM48+GH13 (1): FlaCF_0393 (TreZ) [XDZ53345.1]

The entry described above is Flavobacterium tructae CF-01.